# DNA damage response > mismatch repair (MMR) > MSH2-x mismatch repair heterodimer components > component MSH6

Organism: Punica granatum
Source: MapMan bin assignment (PLAZA 5.0)

Genes assigned to this bin (1):
- PGR044G1584

Identifier: 14.7.1.3
Parent bin: DNA damage response > mismatch repair (MMR) > MSH2-x mismatch repair heterodimer components
